Arginine biosynthesis in Parageobacillus thermoglucosidasius NCIMB 11955

Genome GCF_001700985.1 (Bacilli); 12 of 12 orthologous groups present.

- ArgA, N-acetylglutamate synthase (COG1246; EC 2.3.1.1): BCV53_RS11850 (WP_013400954.1, 146 aa)
  L-glutamate + acetyl-CoA = N-acetyl-L-glutamate + CoA + H(+)
- ArgJ, Glutamate N-acetyltransferase (ornithine transacetylase) (COG1364; EC 2.3.1.1;EC 2.3.1.35): BCV53_RS07265 (WP_042383606.1, 413 aa)
  L-glutamate + acetyl-CoA = N-acetyl-L-glutamate + CoA + H(+); N(2)-acetyl-L-ornithine + L-glutamate = N-acetyl-L-glutamate + L-ornithine
- ArgB, N-acetylglutamate kinase (COG0548; EC 2.7.2.8): BCV53_RS07270 (WP_042383604.1, 257 aa)
  N-acetyl-L-glutamate + ATP = N-acetyl-L-glutamyl 5-phosphate + ADP
- ArgC, N-acetyl-gamma-glutamylphosphate reductase (COG0002; EC 1.2.1.38): BCV53_RS07260 (WP_042383609.1, 345 aa)
  N-acetyl-L-glutamate 5-semialdehyde + phosphate + NADP(+) = N-acetyl-L-glutamyl 5-phosphate + NADPH + H(+)
- ArgD, Acetylornithine aminotransferase (COG0160; EC 2.6.1.11): BCV53_RS11335 (WP_003250994.1, 448 aa), BCV53_RS11345 (WP_035502730.1, 448 aa)
  N(2)-acetyl-L-ornithine + 2-oxoglutarate = N-acetyl-L-glutamate 5-semialdehyde + L-glutamate
- ArgD, Acetylornithine aminotransferase (COG4992; EC 2.6.1.11;EC 2.6.1.17): BCV53_RS06980 (WP_042383661.1, 398 aa), BCV53_RS07275 (WP_042383602.1, 386 aa)
  N(2)-acetyl-L-ornithine + 2-oxoglutarate = N-acetyl-L-glutamate 5-semialdehyde + L-glutamate; N-succinyl-(2S,6S)-2,6-diaminopimelate + 2-oxoglutarate = (S)-2-succinylamino-6-oxoheptanedioate + L-glutamate
- ArgE, Acetylornithine deacetylase (COG0624; EC 3.5.1.16): BCV53_RS01865 (WP_042384785.1, 409 aa), BCV53_RS12945 (WP_042385956.1, 413 aa), BCV53_RS18530 (WP_003248551.1, 470 aa)
  N(2)-acetyl-L-ornithine + H2O = L-ornithine + acetate
- CarA, Carbamoylphosphate synthase small subunit (COG0505; EC 6.3.5.5): BCV53_RS07280 (WP_041270111.1, 356 aa), BCV53_RS08740 (WP_003251869.1, 364 aa)
  hydrogencarbonate + L-glutamine + 2 ATP + H2O = carbamoyl phosphate + L-glutamate + 2 ADP + phosphate + 2 H(+)
- CarB, Carbamoylphosphate synthase large subunit (COG0458; EC 6.3.5.5): BCV53_RS01080 (WP_232511550.1, 318 aa), BCV53_RS07285 (WP_003252369.1, 1041 aa), BCV53_RS08745 (WP_003251868.1, 1064 aa), BCV53_RS10685 (WP_042386090.1, 390 aa)
  hydrogencarbonate + L-glutamine + 2 ATP + H2O = carbamoyl phosphate + L-glutamate + 2 ADP + phosphate + 2 H(+)
- ArgF, Ornithine carbamoyltransferase (COG0078; EC 2.1.3.3): BCV53_RS07290 (WP_003252367.1, 313 aa)
  carbamoyl phosphate + L-ornithine = L-citrulline + phosphate + H(+)
- ArgG, Argininosuccinate synthase (COG0137; EC 6.3.4.5): BCV53_RS18285 (WP_003248633.1, 402 aa)
  L-citrulline + L-aspartate + ATP = 2-(N(omega)-L-arginino)succinate + AMP + diphosphate + H(+)
- ArgH, Argininosuccinate lyase (COG0165; EC 4.3.2.1): BCV53_RS18280 (WP_003248635.1, 459 aa)
  2-(N(omega)-L-arginino)succinate = fumarate + L-arginine
